Organism: Bacteroides stercorirosoris. Proteins placed by automatic annotation (unreviewed entries).

Sub-pathway: glycine from L-serine
Step 1 of 1: glycine hydroxymethyltransferase (EC 2.1.2.1). Genes: glyA (SAMN05444350_112119, A0A1M6FMU1)
  (6R)-5,10-methylene-5,6,7,8-tetrahydrofolate + glycine + H2O = (6S)-5,6,7,8-tetrahydrofolate + L-serine [RHEA:15481]

Pathway: glycine biosynthesis (amino-acid biosynthesis) in Bacteroides stercorirosoris.
